NAD(+) biosynthesis in Mannheimia granulomatis

Class: Cofactor biosynthesis. Proteins placed by automatic annotation (unreviewed entries).

Sub-pathway: iminoaspartate from L-aspartate (oxidase route)
Step 1 of 1: L-aspartate oxidase (EC 1.4.3.16). Genes: AK33_00350 (A0A011M065)
  L-aspartate + O2 = iminosuccinate + H2O2 [RHEA:25876]
